Lipoprotein biosynthesis (N-acyl transfer) in Desulfuromonas soudanensis

Class: Protein modification. Proteins placed by automatic annotation (unreviewed entries).

Member: apolipoprotein N-acyltransferase (EC 2.3.1.269). Genes: lnt (DSOUD_1655, A0A0M3QFP6)
  N-terminal S-1,2-diacyl-sn-glyceryl-L-cysteinyl-[lipoprotein] + a glycerophospholipid = N-acyl-S-1,2-diacyl-sn-glyceryl-L-cysteinyl-[lipoprotein] + a 2-acyl-sn-glycero-3-phospholipid + H(+) [RHEA:48228]
